N(7)-methylguanine-tRNA biosynthesis in Kosakonia arachidis

Class: tRNA modification. Proteins placed by automatic annotation (unreviewed entries).

Member: tRNA (guanine(46)-N(7))-methyltransferase (EC 2.1.1.33). Genes: trmB (SAMN05192562_102410, A0A1I7BA03)
  guanosine(46) in tRNA + S-adenosyl-L-methionine = N(7)-methylguanosine(46) in tRNA + S-adenosyl-L-homocysteine [RHEA:42708]
